EMBL GEMs Brachybacterium muris UCD AY4: Pyruvate metabolism
Organism: Brachybacterium muris UCD AY4
11 reactions and 13 genes.
The model file names no subsystems; reactions are grouped by the subsystem or pathway that their identifiers have in BiGG, VMH, KEGG or MetaCyc, so a group may be only a fragment of its pathway.

reaction | equation | compartment | EC | gene rule | PMID
Acetate kinase | Acetate + ATP ⇌ Acetyl phosphate + ADP | cytosol | 2.7.2.15 | WP_017822254.1 | -
Phosphotransacetylase | Acetyl-CoA + Phosphate ⇌ Acetyl phosphate + CoA | cytosol | 2.3.1.8 | WP_017822253.1 | -
Acetyl-CoA synthetase | Acetate + ATP + CoA → Acetyl-CoA + AMP + Diphosphate | cytosol | 6.2.1.1 | WP_017822398.1 or WP_042342867.1 | -
Acetaldehyde dehydrogenase (acetylating) | Acetaldehyde + CoA + NAD+ ⇌ Acetyl-CoA + H+ + NADH | cytosol | 1.2.1.10 | WP_017824505.1 | -
(S)-Malate:(acceptor) oxidoreductase | FAD + L-Malate → FADH2 + Oxaloacetate | cytosol | 1.1.5.4 | WP_017822857.1 | -
D-Lactaldehyde NAD+ oxidoreductase (glutathione-formylating) | Reduced glutathione + D-Lactaldehyde + NAD+ ⇌ H+ + (R)-S-Lactoylglutathione + NADH | cytosol | - | WP_017822338.1 or WP_017824001.1 | -
D-lactate dehydrogenase | D-Lactate + NAD+ ⇌ H+ + NADH + Pyruvate | cytosol | 1.1.1.28 | WP_017824279.1 | -
Pyruvate formate lyase | CoA + Pyruvate → Acetyl-CoA + Formate | cytosol | 2.3.1.54 | WP_031306949.1 or (WP_017822696.1 and WP_031306949.1) | -
Pyruvate decarboxylase | H+ + Pyruvate → Acetaldehyde + CO2 | cytosol | 4.1.1.1 | WP_083871777.1 | -
Alcohol dehydrogenase  reverse rxn  acetaldehyde   ethanol | Acetaldehyde + H+ + NADH → Ethanol + NAD+ | cytosol | 1.1.1.71 | WP_017824951.1 | -
Alcohol dehydrogenase (ethanol) | Ethanol + NAD+ ⇌ Acetaldehyde + H+ + NADH | cytosol | 1.1.1.71 | WP_017824951.1 | -

Genes: WP_017824505.1, WP_017822254.1, WP_017822398.1, WP_042342867.1, WP_017824951.1, WP_017822857.1, WP_017822338.1, WP_017824001.1, WP_017824279.1, WP_031306949.1, WP_017822696.1, WP_017822253.1, WP_083871777.1